# Phagosome - Crotalus tigris (Tiger rattlesnake)
KEGG pathway ctig04145
Organism: Crotalus tigris (Tiger rattlesnake) (Eukaryotes > Animals > Reptiles > Squamata)
Derived from the reference map by orthology, which does not show that the pathway is active here.
Class: Cellular Processes > Transport and catabolism

Phagocytosis is the process of taking in relatively large particles by a cell, and is a central mechanism in the tissue remodeling, inflammation, and defense against infectious agents. A phagosome is formed when the specific receptors on the phagocyte surface recognize ligands on the particle surface. After formation, nascent phagosomes progressively acquire digestive characteristics. This maturation of phagosomes involves regulated interaction with the other membrane organelles, including recycling endosomes, late endosomes and lysosomes. The fusion of phagosomes and lysosomes releases toxic products that kill most bacteria and degrade them into fragments. However, some bacteria have strategies to escape the bactericidal mechanisms associated with phagocytosis and survive within host phagocytes.

Interactions and regulation (reference wiring, genes placed by orthology)
  Key: -> activation, -| inhibition, => induced expression, =| repressed expression, --- binding, -+- dissociation, ..> indirect effect, -/- lost interaction, ... state change.
  the complex of EEA1 + RAB5A/RAB5B/120303563 [RAB5C] --- PIK3C3
  the complex of DYNC1H1 group (DYNC1H1, DYNC2H1, DYNC1I1, DYNC1I2, DYNC1LI2, DYNC1LI1) + RAB7A/RAB7B/120301425 [RAB7A] + RILP --- the complex of TUBA4A group (TUBA4A, 120297008 [TUBA], 120306154 [TUBA], 120306155 [TUBA], 120306157 [TUBA], 120308500 [TUBA], 120308994 [TUBA], 120309009 [TUBA], 120318339 [TUBA], 120318832 [TUBA], 120319063 [TUBA], 120319152 [TUBA]) + TUBB6 group (TUBB6, TUBB2A, TUBB4B, TUBB, 120306175 [TUBB], 120307612 [TUBB], 120317706 [TUBB])
  TUBA4A group --- TUBB6 group

Genes
  PIK3C3 (120316657): phosphatidylinositol 3-kinase catalytic subunit type 3 isoform X1 [K00914; EC 2.7.1.137]
  PIKFYVE (120312322): 1-phosphatidylinositol 3-phosphate 5-kinase isoform X1 [K00921; EC 2.7.1.150]
  120299739: phosphatidylinositol 4,5-bisphosphate 3-kinase catalytic subunit alpha isoform-like isoform X1 [K00922; EC 2.7.1.153]
  PIK3CB (120308507): phosphatidylinositol 4,5-bisphosphate 3-kinase catalytic subunit beta isoform isoform X1 [K00922; EC 2.7.1.153]
  PIK3CA (120313478): phosphatidylinositol 4,5-bisphosphate 3-kinase catalytic subunit alpha isoform [K00922; EC 2.7.1.153]
  PIK3CD (120319021): phosphatidylinositol 4,5-bisphosphate 3-kinase catalytic subunit delta isoform isoform X1 [K00922; EC 2.7.1.153]
  120300879: intestinal-type alkaline phosphatase-like [K01077; EC 3.1.3.1]
  ALPL (120319173): alkaline phosphatase, tissue-nonspecific isozyme [K01077; EC 3.1.3.1]
  CTSB (120318475): cathepsin B [K01363; EC 3.4.22.1]
  120300670: procathepsin L-like [K01365; EC 3.4.22.15]
  120300680: procathepsin L-like [K01365; EC 3.4.22.15]
  CTSL (120308189): procathepsin L [K01365; EC 3.4.22.15]
  120310636: procathepsin L-like [K01365; EC 3.4.22.15]
  120320010: procathepsin L-like [K01365; EC 3.4.22.15]
  CTSS (120317009): cathepsin S isoform X1 [K01368; EC 3.4.22.27]
  CTSK (120317161): cathepsin K [K01371; EC 3.4.22.38]
  CTSD (120297222): cathepsin D [K01379; EC 3.4.23.5]
  120304551: cathepsin D-like [K01379; EC 3.4.23.5]
  MMP9 (120307559): matrix metalloproteinase-9 [K01403; EC 3.4.24.35]
  DNM1 (120298155): dynamin-1 isoform X1 [K01528; EC 3.6.5.5]
  ATP6V1H (120311647): V-type H+-transporting ATPase subunit H [K02144]
  120315511: V-type proton ATPase catalytic subunit A-like isoform X1 [K02145; EC 7.1.2.2]
  ATP6V1A (120318704): V-type proton ATPase catalytic subunit A [K02145; EC 7.1.2.2]
  ATP6V0D2 (120308858): V-type H+-transporting ATPase subunit d [K02146]
  ATP6V0D1 (120312623): V-type H+-transporting ATPase subunit d [K02146]
  ATP6V1B1 (120303923): V-type H+-transporting ATPase subunit B [K02147]
  ATP6V1B2 (120313959): V-type H+-transporting ATPase subunit B [K02147]
  ATP6V1C1 (120301534): V-type H+-transporting ATPase subunit C [K02148]
  ATP6V1C2 (120302853): V-type H+-transporting ATPase subunit C [K02148]
  ATP6V1D (120300620): V-type H+-transporting ATPase subunit D [K02149]
  ATP6V1E1 (120317401): V-type H+-transporting ATPase subunit E [K02150]
  ATP6V1F (120308965): V-type H+-transporting ATPase subunit F [K02151]
  120319333: V-type H+-transporting ATPase subunit F [K02151]
  ATP6V1G3 (120301864): V-type H+-transporting ATPase subunit G [K02152]
  ATP6V1G2 (120309281): V-type H+-transporting ATPase subunit G [K02152]
  ATP6V1G1 (120311445): V-type H+-transporting ATPase subunit G [K02152]
  ATP6V0E1 (120312000): V-type H+-transporting ATPase subunit e [K02153]
  120314193: V-type H+-transporting ATPase subunit e [K02153]
  TCIRG1 (120306938): V-type H+-transporting ATPase subunit a [K02154]
  ATP6V0A1 (120309716): V-type H+-transporting ATPase subunit a [K02154]
  ATP6V0A4 (120316553): V-type H+-transporting ATPase subunit a [K02154]
  ATP6V0A2 (120316675): V-type H+-transporting ATPase subunit a [K02154]
  ATP6V0C (120315736): V-type H+-transporting ATPase 16kDa proteolipid subunit [K02155]
  120297322: phosphoinositide-3-kinase regulatory subunit alpha/beta/delta [K02649]
  PIK3R2 (120305981): phosphatidylinositol 3-kinase regulatory subunit beta isoform X1 [K02649]
  PIK3R1 (120318076): phosphatidylinositol 3-kinase regulatory subunit alpha isoform X1 [K02649]
  ATP6V0B (120298971): V-type H+-transporting ATPase 21kDa proteolipid subunit [K03661]
  120301293: V-type H+-transporting ATPase S1 subunit [K03662]
  ATP6AP1 (120318421): V-type H+-transporting ATPase S1 subunit [K03662]
  C3 (120305432): complement C3 [K03990]
  120310464: venom factor-like isoform X1 [K03990]
  120306819: mannose-binding protein-like [K03991]
  120306821: mannose-binding protein C-like [K03991]
  RAC1 (120315742): ras-related C3 botulinum toxin substrate 1 [K04392]
  DCTN1 (120303903): dynactin subunit 1 isoform X1 [K04648]
  COMP (120298118): cartilage oligomeric matrix protein [K04659]
  THBS4 (120303777): thrombospondin-4 [K04659]
  THBS2 (120314045): thrombospondin-2 [K04659]
  THBS3 (120317128): thrombospondin-3 [K04659]
  CFTR (120308230): cystic fibrosis transmembrane conductance regulator [K05031; EC 5.6.1.6]
  TAP1 (120317827): antigen peptide transporter 1 [K05653; EC 7.4.2.14]
  120296930: antigen peptide transporter 2-like [K05654; EC 7.4.2.14]
  120303324: antigen peptide transporter 2-like isoform X1 [K05654; EC 7.4.2.14]
  TAP2 (120317814): antigen peptide transporter 2 isoform X1 [K05654; EC 7.4.2.14]
  120305545: actin, clone 302-like [K05692]
  ACTG1 (120309394): actin, cytoplasmic 2 [K05692]
  ACTB (120315823): actin, cytoplasmic 1 [K05692]
  ITGB1 (120308266): integrin beta-1 isoform X1 [K05719]
  SYK (120303048): tyrosine-protein kinase SYK isoform X1 [K05855; EC 2.7.10.2]
  120299801: platelet glycoprotein 4-like isoform X1 [K06259]
  120299802: platelet glycoprotein 4-like [K06259]
  120319129: platelet glycoprotein 4-like [K06259]
  120302296: integrin alpha-M-like [K06461]
  ITGB2 (120300396): integrin beta-2 isoform X1 [K06464]
  ITGA2 (120313761): integrin alpha-2 [K06481]
  ITGA5 (120308545): integrin alpha-5 [K06484]
  ITGAV (120310958): integrin alpha-V isoform X1 [K06487]
  ITGB3 (120302667): integrin beta-3 [K06493]
  CD63 (120306222): CD63 antigen [K06497]
  LAMP1 (120315427): lysosome-associated membrane glycoprotein 1 [K06528]
  LAMP2 (120316594): lysosome-associated membrane glycoprotein 2 isoform X1 [K06528]
  PLA2R1 (120301321): secretory phospholipase A2 receptor isoform X1 [K06560]
  120302670: macrophage mannose receptor 1-like isoform X1 [K06560]
  120302704: macrophage mannose receptor 1-like [K06560]
  120302731: macrophage mannose receptor 1-like [K06560]
  MRC2 (120310120): C-type mannose receptor 2 isoform X1 [K06560]
  120311165: hepatic lectin-like isoform X1 [K06563]
  120311166: hepatic lectin-like [K06563]
  120311193: hepatic lectin-like [K06563]
  ITGB5 (120299200): integrin beta-5 isoform X1 [K06588]
  120296928: H-2 class I histocompatibility antigen, Q9 alpha chain-like [K06751]
  120301599: major histocompatibility complex class I-related gene protein-like [K06751]
  120303095: zinc-alpha-2-glycoprotein-like [K06751]
  120311122: H-2 class I histocompatibility antigen, Q9 alpha chain-like [K06751]
  120311126: H-2 class I histocompatibility antigen, Q9 alpha chain-like [K06751]
  120318353: H-2 class I histocompatibility antigen, Q9 alpha chain-like [K06751]
  120296902: rano class II histocompatibility antigen, A beta chain-like [K06752]
  120298167: H-2 class II histocompatibility antigen, E-S beta chain-like isoform X1 [K06752]
  120307691: DLA class II histocompatibility antigen, DR-1 beta chain-like [K06752]
  120310282: H-2 class II histocompatibility antigen, E-S beta chain-like [K06752]
  120310283: H-2 class II histocompatibility antigen, E-S beta chain-like [K06752]
  120320054: rano class II histocompatibility antigen, A beta chain-like [K06752]
  120300484: uncharacterized protein LOC120300484 [K06856]
  120303624: uncharacterized protein LOC120303624 [K06856]
  SEC61G (120308260): protein transport protein SEC61 subunit gamma and related proteins [K07342]
  120297008: tubulin alpha-8 chain [K07374]
  120306154: tubulin alpha-1B chain [K07374]
  120306155: tubulin alpha-1A chain-like [K07374]
  120306157: tubulin alpha-1C chain [K07374]
  120308500: tubulin alpha-3 chain [K07374]
  120308994: tubulin alpha-3 chain isoform X1 [K07374]
  120309009: tubulin alpha-3 chain-like [K07374]
  TUBA4A (120318329): tubulin alpha-4A chain [K07374]
  120318339: tubulin alpha-1D chain [K07374]
  120318832: tubulin alpha-1C chain-like [K07374]
  120319063: tubulin alpha-8 chain-like isoform X1 [K07374]
  120319152: tubulin alpha-8 chain isoform X1 [K07374]
  120306175: tubulin beta-4B chain-like [K07375]
  TUBB6 (120306285): tubulin beta-6 chain [K07375]
  120307612: tubulin beta-2 chain [K07375]
  TUBB2A (120307618): tubulin beta-2A chain [K07375]
  TUBB4B (120308614): tubulin beta-4B chain [K07375]
  TUBB (120314240): tubulin beta chain [K07375]
  120317706: tubulin beta-6 chain [K07375]
  120303014: ras-related C3 botulinum toxin substrate 2 [K07860]
  RAC2 (120312420): ras-related C3 botulinum toxin substrate 2 [K07860]
  RAB27B (120298323): Ras-related protein Rab-27B [K07886]
  RAB5A (120310459): Ras-related protein Rab-5A [K07887]
  RAB5B (120300587): Ras-related protein Rab-5B [K07888]
  120303563: Ras-related protein Rab-5C [K07889]
  120301425: ras-related protein Rab-7a-like isoform X1 [K07897; EC 3.6.5.2]
  RAB7A (120308932): ras-related protein Rab-7a [K07897; EC 3.6.5.2]
  RAB7B (120320046): ras-related protein Rab-7b [K07898]
  120302489: cytochrome b-245, alpha polypeptide [K08009]
  NCF2 (120314959): neutrophil cytosolic factor 2 [K08010]
  NCF4 (120312410): neutrophil cytosolic factor 4 [K08012]
  CANX (120306851): calnexin [K08054]
  120297306: calreticulin [K08057]
  CALR3 (120305968): calreticulin [K08057]
  CALR (120310778): calreticulin [K08057]
  PIK3R4 (120304994): phosphoinositide 3-kinase regulatory subunit 4 isoform X1 [K08333; EC 2.7.11.1]
  BECN1 (120301017): beclin-1 [K08334]
  ATG12 (120298231): ubiquitin-like protein ATG12 [K08336]
  ATG7 (120307448): ubiquitin-like modifier-activating enzyme ATG7 isoform X1 [K08337]
  ATG5 (120311517): autophagy protein 5 [K08339]
  GABARAPL2 (120302524): gamma-aminobutyric acid receptor-associated protein-like 2 isoform X1 [K08341]
  GABARAP (120305696): GABA(A) receptor-associated protein [K08341]
  ATG4B (120297667): cysteine protease ATG4B isoform X1 [K08342; EC 3.4.22.-]
  ATG4C (120306245): cysteine protease ATG4C isoform X1 [K08342; EC 3.4.22.-]
  ATG4A (120310376): cysteine protease ATG4A isoform X1 [K08342; EC 3.4.22.-]
  ATG4D (120317590): cysteine protease ATG4D isoform X1 [K08342; EC 3.4.22.-]
  ATG3 (120300830): ubiquitin-like-conjugating enzyme ATG3 [K08343]
  STX7 (120299339): syntaxin-7 [K08488]
  STX18 (120304857): syntaxin 18 [K08492]
  SNAP23 (120300795): synaptosomal-associated protein 23 [K08508]
  VAMP7 (120302700): vesicle-associated membrane protein 7 [K08515]
  SEC22B (120300246): vesicle transport protein SEC22 [K08517]
  120305154: vesicle transport protein SEC22 [K08517]
  SEC61B (120314777): protein transport protein SEC61 subunit beta [K09481]
  COLEC12 (120303039): collectin sub-family member 12 [K10062]
  TLR2 (120309597): toll-like receptor 2 [K10159]
  120314888: toll-like receptor 2 [K10159]
  TLR4 (120298812): toll-like receptor 4 [K10160]
  120309812: toll-like receptor 6 isoform X1 [K10169]
  DYNC1H1 (120317863): cytoplasmic dynein 1 heavy chain 1 isoform X1 [K10413]
  DYNC2H1 (120313885): cytoplasmic dynein 2 heavy chain 1 isoform X1 [K10414]
  DYNC1I1 (120307142): cytoplasmic dynein 1 intermediate chain 1 isoform X1 [K10415]
  DYNC1I2 (120316327): cytoplasmic dynein 1 intermediate chain 2 isoform X1 [K10415]
  DYNC1LI2 (120300890): cytoplasmic dynein 1 light intermediate chain 2 [K10416]
  DYNC1LI1 (120305018): cytoplasmic dynein 1 light intermediate chain 1 [K10416]
  DYNC2LI1 (120314532): cytoplasmic dynein 2 light intermediate chain 1 isoform X1 [K10417]
  DYNLL1 (120297913): dynein light chain 1, cytoplasmic [K10418]
  DYNLL2 (120301230): dynein light chain 2, cytoplasmic [K10418]
  DYNLRB1 (120299195): dynein light chain roadblock-type 1 isoform X1 [K10419]
  DYNLRB2 (120312579): dynein light chain roadblock-type 2 [K10419]
  DYNLT3 (120301876): dynein light chain Tctex-type 3 [K10420]
  DYNLT1 (120314809): dynein light chain Tctex-type 1 [K10420]
  DCTN2 (120319361): dynactin subunit 2 isoform X1 [K10424]
  DCTN3 (120313464): dynactin subunit 3 [K10425]
  DCTN4 (120306887): dynactin subunit 4 isoform X1 [K10426]
  DCTN5 (120310844): dynactin subunit 5 [K10427]
  DCTN6 (120308739): dynactin subunit 6 [K10428]
  MAP1LC3B (120296703): microtubule-associated proteins 1A/1B light chain 3B isoform X1 [K10435]
  MAP1LC3A (120299156): microtubule-associated proteins 1A/1B light chain 3A isoform X1 [K10435]
  MAP1LC3C (120310570): microtubule-associated proteins 1A/1B light chain 3C [K10435]
  120312188: microtubule-associated proteins 1A\/1B light chain 3A-like isoform X1 [K10435]
  120316962: microtubule-associated proteins 1A\/1B light chain 3C-like isoform X1 [K10435]
  120309089: myeloperoxidase-like [K10789; EC 1.11.2.2]
  MPO (120309240): myeloperoxidase [K10789; EC 1.11.2.2]
  SEC61A1 (120314359): protein transport protein SEC61 subunit alpha [K10956]
  SEC61A2 (120314444): protein transport protein SEC61 subunit alpha [K10956]
  ANPEP (120316420): aminopeptidase N [K11140; EC 3.4.11.2]
  HGS (120308612): hepatocyte growth factor-regulated tyrosine kinase substrate [K12182]
  EEA1 (120314733): early endosome antigen 1 [K12478]
  NOS1 (120303216): nitric oxide synthase, brain isoform X1 [K13240; EC 1.14.13.39]
  STX4 (120302276): syntaxin 4 [K13502]
  VAMP2 (120305746): vesicle-associated membrane protein 2 [K13504]
  VAMP3 (120319171): vesicle-associated membrane protein 3 [K13505]
  STX12 (120315814): syntaxin 12/13 [K13813]
  CORO1A (120304408): coronin-1A isoform X1 [K13882]
  RILP (120319399): Rab-interacting lysosomal protein [K13883]
  MARCO (120313629): macrophage receptor with collagenous structure [K13884]
  SCARB1 (120314327): scavenger receptor class B, member 1 [K13885]
  120297585: lysozyme C, milk isozyme-like [K13915; EC 3.2.1.17]
  120297606: lysozyme C, milk isozyme-like [K13915; EC 3.2.1.17]
  120297607: lysozyme C, milk isozyme-like [K13915; EC 3.2.1.17]
  120297609: lysozyme C, milk isozyme-like [K13915; EC 3.2.1.17]
  120306607: lysozyme C, milk isozyme-like [K13915; EC 3.2.1.17]
  ACTR1A (120316270): alpha-centractin [K16575]
  120318804: beta-centractin [K16575]
  120318917: beta-centractin [K16575]
  ACTR10 (120298077): actin-related protein 10 [K16576]
  THBS1 (120307674): thrombospondin-1 [K16857]
  ATG16L1 (120309658): autophagy-related protein 16-1 isoform X1 [K17890]
  RUBCN (120320315): run domain Beclin-1-interacting and cysteine-rich domain-containing protein isoform X1 [K19330]
  RABGEF1 (120309263): Rab5 GDP/GTP exchange factor [K20131]
  OSBPL1A (120301393): oxysterol-binding protein-related protein 1/2 [K20174]
  OSBPL2 (120309347): oxysterol-binding protein-related protein 1/2 [K20174]
  VPS11 (120301941): vacuolar protein sorting-associated protein 11 homolog [K20179]
  VPS16 (120319722): vacuolar protein sorting-associated protein 16 homolog [K20180]
  VPS18 (120299242): vacuolar protein sorting-associated protein 18 homolog [K20181]
  VPS33A (120316745): vacuolar protein sorting-associated protein 33A [K20182]
  VPS39 (120300384): vam6/Vps39-like protein isoform X1 [K20183]
  VPS41 (120305250): vacuolar protein sorting-associated protein 41 homolog isoform X1 [K20184]
  MON1B (120297586): vacuolar fusion protein MON1 [K20195]
  MON1A (120303926): vacuolar fusion protein MON1 [K20195]
  ATG16L2 (120309321): protein Atg16l2 isoform X1 [K20868]
  UVRAG (120318285): UV radiation resistance-associated gene protein isoform X1 [K21249]
  CYBB (120301880): NADPH oxidase 2 [K21421; EC 1.-.-.-]
  HVCN1 (120316696): voltage-gated hydrogen channel 1 [K22644]
  DNM2 (120319623): dynamin-2 isoform X1 [K23484; EC 3.6.5.5]
  120319383: bactericidal permeability-increasing protein [K25374]
  CCZ1 (120315699): vacuolar fusion protein CCZ1, animal type [K27045]
  GAPVD1 (120298882): GTPase-activating protein and VPS9 domain-containing protein 1 [K27566]
